5-phospho-alpha-D-ribose 1-diphosphate biosynthesis in Desemzia incerta

Class: Metabolic intermediate biosynthesis. Proteins placed by automatic annotation (unreviewed entries).

Sub-pathway: 5-phospho-alpha-D-ribose 1-diphosphate from D-ribose 5-phosphate (route I)
Step 1 of 1: ribose-phosphate diphosphokinase (EC 2.7.6.1). Genes: prs (SAMN04488506_1236, A0A1I5X705)
  D-ribose 5-phosphate + ATP = 5-phospho-alpha-D-ribose 1-diphosphate + AMP + H(+) [RHEA:15609]

Not placed at a step:
Member: phosphopentomutase (EC 5.4.2.7). Genes: deoB (SAMN04488506_1075, A0A1I5WSL9)
  2-deoxy-alpha-D-ribose 1-phosphate = 2-deoxy-D-ribose 5-phosphate [RHEA:27658]
  alpha-D-ribose 1-phosphate = D-ribose 5-phosphate [RHEA:18793]
